# Coenzyme metabolism > pyridoxalphosphate biosynthesis > pyridoxal 5'-phosphate synthase complex > synthase component

Organism: Allium sativum
Source: MapMan bin assignment (PLAZA 5.0)

Genes assigned to this bin (1):
- Asa7G02896

Identifier: 7.7.1.1
Parent bin: Coenzyme metabolism > pyridoxalphosphate biosynthesis > pyridoxal 5'-phosphate synthase complex
